Siroheme biosynthesis in Pseudomonas tritici

Class: Porphyrin-containing compound metabolism. Proteins placed by automatic annotation (unreviewed entries).

Sub-pathway: precorrin-2 from uroporphyrinogen III
Step 1 of 1: uroporphyrinogen-III C-methyltransferase (EC 2.1.1.107); sirohydrochlorin ferrochelatase (EC 4.99.1.4); precorrin-2 dehydrogenase (EC 1.3.1.76). Genes: cysG (HU722_0017840, A0A8H9YPZ5)
  uroporphyrinogen III + 2 S-adenosyl-L-methionine = precorrin-2 + 2 S-adenosyl-L-homocysteine + H(+) [RHEA:32459]
  siroheme + 2 H(+) = sirohydrochlorin + Fe(2+) [RHEA:24360]
  precorrin-2 + NAD(+) = sirohydrochlorin + NADH + 2 H(+) [RHEA:15613]

Not placed at a step:
Other members. Genes: cobA (HU722_0021740, A0A8H9YMI3)
